Organism: Sorghum bicolor
Source: MapMan bin assignment (PLAZA 5.0)

Component Tom5 (2):
LOC110429845, LOC8062531

Component Tom6 (1):
- Sobic.001G162800

Component Tom7 (2):
- LOC8075535 (mitochondrial import receptor subunit TOM7-1)
- LOC8084858 (mitochondrial import receptor subunit TOM7-1)

Component Tom22 (2):
LOC8056918 Sobic.005G089300

Component Tom20 (1):
- LOC8059370 (probable mitochondrial import receptor subunit TOM20)

Component Tom40 (2):
LOC8054661, LOC8055901

Component OM64 (1):
Sobic.004G231600

MapMan bin: Protein translocation > mitochondrion > outer mitochondrion membrane TOM translocation system
Identifier: 23.2.1
Parent bin: Protein translocation > mitochondrion
Child terms with annotated genes: Protein translocation > mitochondrion > outer mitochondrion membrane TOM translocation system > component Tom5 (2); Protein translocation > mitochondrion > outer mitochondrion membrane TOM translocation system > component Tom6 (1); Protein translocation > mitochondrion > outer mitochondrion membrane TOM translocation system > component Tom7 (2); Protein translocation > mitochondrion > outer mitochondrion membrane TOM translocation system > component Tom22 (2); Protein translocation > mitochondrion > outer mitochondrion membrane TOM translocation system > component Tom20 (1); Protein translocation > mitochondrion > outer mitochondrion membrane TOM translocation system > component Tom40 (2); Protein translocation > mitochondrion > outer mitochondrion membrane TOM translocation system > component OM64 (1)
